One subsystem of EMBL GEMs Pseudonocardia spinosispora DSM 44797, a genome-scale metabolic model of Pseudonocardia spinosispora DSM 44797: 21 reactions and 32 genes.
The model file names no subsystems; reactions are grouped by the subsystem or pathway that their identifiers have in BiGG, VMH, KEGG or MetaCyc, so a group may be only a fragment of its pathway.

- D-Erythrose 4-phosphate + H2O + Phosphoenolpyruvate -> 2-Dehydro-3-deoxy-D-arabino-heptonate 7-phosphate + Phosphate in the cytosol. 3-deoxy-D-arabino-heptulosonate 7-phosphate synthetase (EC 2.5.1.54), encoded by WP_028932977.1 or WP_028934104.1.
- 2-Dehydro-3-deoxy-D-arabino-heptonate 7-phosphate -> 3-Dehydroquinate + Phosphate in the cytosol. 3-dehydroquinate synthase (EC 4.2.3.4), encoded by WP_028932287.1.
- 3-Dehydroquinate -> 3-Dehydroshikimate + H2O in the cytosol. 3-dehydroquinate dehydratase, irreversible (EC 4.2.1.10), encoded by WP_028932286.1 or WP_028932612.1.
- 3-Dehydroshikimate + H+ + NADPH <-> NADP+ + Shikimate in the cytosol. Shikimate dehydrogenase (EC 1.1.1.282), encoded by WP_028932295.1.
- ATP + Shikimate -> ADP + H+ + Shikimate 5-phosphate in the cytosol. Shikimate kinase (EC 2.7.1.71), encoded by WP_037074573.1.
- Phosphoenolpyruvate + Shikimate 5-phosphate <-> 5-O-(1-Carboxyvinyl)-3-phosphoshikimate + Phosphate in the cytosol. 3-phosphoshikimate 1-carboxyvinyltransferase (EC 2.5.1.19), encoded by WP_084216553.1.
- 5-O-(1-Carboxyvinyl)-3-phosphoshikimate -> Chorismate + Phosphate in the cytosol. Chorismate synthase (EC 4.2.3.5), encoded by WP_028932290.1.
- Chorismate + L-Glutamine -> Anthranilate + L-Glutamate + H+ + Pyruvate in the cytosol. Anthranilate synthase (EC 4.1.3.27), encoded by WP_028933046.1 or WP_028937004.1 or WP_084216594.1.
- Anthranilate + 5-Phospho-alpha-D-ribose 1-diphosphate -> Diphosphate + N-(5-Phospho-D-ribosyl)anthranilate in the cytosol. Anthranilate phosphoribosyltransferase (EC 2.4.2.18), encoded by WP_028932820.1.
- N-(5-Phospho-D-ribosyl)anthranilate -> 1-(2-Carboxyphenylamino)-1-deoxy-D-ribulose 5-phosphate in the cytosol. Phosphoribosylanthranilate isomerase (irreversible) (EC 5.3.1.24), encoded by WP_028933037.1.
- 1-(2-Carboxyphenylamino)-1-deoxy-D-ribulose 5-phosphate + H+ -> C'-(3-Indolyl)-glycerol 3-phosphate + CO2 + H2O in the cytosol. Indole-3-glycerol-phosphate synthase (EC 4.1.1.48), encoded by WP_028933047.1 or WP_084216594.1.
- C'-(3-Indolyl)-glycerol 3-phosphate + L-Serine -> Glyceraldehyde 3-phosphate + H2O + L-Tryptophan in the cytosol. Tryptophan synthase (indoleglycerol phosphate) (EC 4.2.1.20), encoded by (WP_028933048.1 and WP_028933049.1) or (WP_028934240.1 and WP_028937256.1) or (WP_028934240.1 and WP_084215824.1) or (WP_028934240.1 and WP_084216036.1).
- H2O + L-Tryptophan <-> Indole + Ammonium + Pyruvate in the cytosol. Tryptophanase (L-tryptophan) (EC 4.1.99.1), encoded by WP_028934909.1.
- Indole + L-Serine -> H2O + L-Tryptophan in the cytosol. Tryptophan synthase (indole) (EC 4.2.1.20), encoded by WP_028934240.1 or (WP_028933048.1 and WP_028933049.1) or (WP_028934240.1 and WP_028937256.1).
- C'-(3-Indolyl)-glycerol 3-phosphate -> Glyceraldehyde 3-phosphate + Indole in the cytosol. Tryptophan synthase (indoleglycerol phosphate) (EC 4.2.1.20), encoded by WP_084215824.1 or WP_084216036.1 or (WP_028933048.1 and WP_028933049.1) or (WP_028934240.1 and WP_028937256.1).
- 2-Oxoglutarate + L-Phenylalanine <-> L-Glutamate + Phenylpyruvate in the cytosol. Phenylalanine transaminase (EC 2.6.1.9), encoded by WP_028937665.1 or WP_037075276.1 or WP_051342285.1 or WP_051342390.1 or WP_051343396.1 or WP_084216427.1.
- 2-Oxoglutarate + L-Tyrosine <-> 3-(4-Hydroxyphenyl)pyruvate + L-Glutamate in the cytosol. Tyrosine transaminase (EC 2.6.1.1, 2.6.1.5, 2.6.1.57), encoded by WP_028937665.1 or WP_037075276.1 or WP_051342285.1 or WP_051342390.1 or WP_084216427.1.
- 3-(4-Hydroxyphenyl)pyruvate + CoA + Ferredoxin (oxidized form 4:2) <-> CO2 + H+ + 4 Hydroxyphenylacetyl CoA C29H42N7O18P3S + Ferredoxin (reduced form 4:2) in the cytosol. Indolepyruvate ferredoxin oxidoreductase (hydroxyphenylpyvurate), no gene assigned.
- Chorismate -> Prephenate in the cytosol. Chorismate mutase (EC 5.4.99.5), encoded by WP_028935439.1 or WP_028936276.1.
- NAD+ + Prephenate -> 3-(4-Hydroxyphenyl)pyruvate + CO2 + NADH in the cytosol. Prephenate dehydrogenase (EC 1.3.1.12), encoded by WP_028934212.1.
- H+ + Prephenate -> CO2 + H2O + Phenylpyruvate in the cytosol. Prephenate dehydratase (EC 4.2.1.91), encoded by WP_028934727.1.

Genes: WP_028932820.1, WP_028933046.1, WP_028937004.1, WP_084216594.1, WP_028935439.1, WP_028936276.1, WP_028932290.1, WP_028932977.1, WP_028934104.1, WP_028932287.1, WP_028932286.1, WP_028932612.1, WP_028933047.1, WP_028937665.1, WP_037075276.1, WP_051342285.1, WP_051342390.1, WP_051343396.1, WP_084216427.1, WP_028934212.1, WP_028934727.1, WP_028933037.1, WP_084216553.1, WP_028932295.1, WP_037074573.1, WP_028934909.1, WP_028933048.1, WP_028933049.1, WP_028934240.1, WP_028937256.1, WP_084215824.1, WP_084216036.1

Subsystem: Tyrosine, Tryptophan, and Phenylalanine Metabolism